Pathway: Toluene degradation - Pseudomonas fitomaticsae
KEGG pathway pfit00623
Organism: Pseudomonas fitomaticsae (Prokaryotes > Bacteria > other Gammaproteobacteria > Pseudomonas)
Projected from a reference pathway through KEGG orthologs, so not all of it need apply to this organism.
Class: Metabolism > Xenobiotics biodegradation and metabolism

Reactions:
  4-Methylcatechol => 3-Methyl-cis,cis-hexadienedioate. 4-Methylcatechol + Oxygen <=> 3-Methyl-cis,cis-hexadienedioate (R05299, EC 1.13.11.1). Catalysed by catechol 1,2-dioxygenase: catA (KJY40_13390).
  3-Methyl-cis,cis-hexadienedioate => 4-Methylmuconolactone. 4-Methylmuconolactone <=> 3-Methyl-cis,cis-hexadienedioate (R05300, EC 5.5.1.1). Catalysed by muconate cycloisomerase: KJY40_13380.
  3-Methyl-cis,cis-hexadienedioate <=> 3-Methylmuconolactone (R09229, EC 5.5.1.1). Catalysed by muconate cycloisomerase: KJY40_13380.
